Lipopolysaccharide biosynthesis in Mesorhizobium helmanticense

Class: Bacterial outer membrane biogenesis. Proteins placed by automatic annotation (unreviewed entries).

Member: 3-deoxy-8-phosphooctulonate synthase (EC 2.5.1.55). Genes: kdsA (C9427_03785, A0A2T4J1P8)
  D-arabinose 5-phosphate + phosphoenolpyruvate + H2O = 3-deoxy-alpha-D-manno-2-octulosonate-8-phosphate + phosphate [RHEA:14053]
